Phenylalanine, tyrosine and tryptophan biosynthesis - Shewanella amazonensis
KEGG pathway saz00400
Organism: Shewanella amazonensis (Prokaryotes > Bacteria > other Gammaproteobacteria > Shewanella)
The steps and any description are KEGG's general ones. This genome's genes are matched to them by orthology.
Class: Metabolism > Amino acid metabolism

## Shikimate pathway, phosphoenolpyruvate + erythrose-4P => chorismate (module M00022, complete in this genome)
1) Phosphoenolpyruvate + D-Erythrose 4-phosphate => 2-Dehydro-3-deoxy-D-arabino-heptonate 7-phosphate. Phosphoenolpyruvate + D-Erythrose 4-phosphate + H2O <=> 2-Dehydro-3-deoxy-D-arabino-heptonate 7-phosphate + Orthophosphate (R01826, EC 2.5.1.54). Catalysed by 3-deoxy-7-phosphoheptulonate synthase: Sama_0893, Sama_2074, Sama_0657.
2) 2-Dehydro-3-deoxy-D-arabino-heptonate 7-phosphate => 3-Dehydroquinate. 2-Dehydro-3-deoxy-D-arabino-heptonate 7-phosphate <=> 3-Dehydroquinate + Orthophosphate (R03083, EC 4.2.3.4). Catalysed by 3-dehydroquinate synthase: Sama_3367.
3) 3-Dehydroquinate <=> 3-Dehydroshikimate. 3-Dehydroquinate <=> 3-Dehydroshikimate + H2O (R03084, EC 4.2.1.10). Catalysed by 3-dehydroquinate dehydratase II: Sama_3194.
4) 3-Dehydroshikimate <=> Shikimate. Shikimate + NADP+ <=> 3-Dehydroshikimate + NADPH + H+ (R02413, EC 1.1.1.25). Catalysed by shikimate dehydrogenase: Sama_0052.
5) Shikimate => Shikimate 3-phosphate. ATP + Shikimate <=> ADP + Shikimate 3-phosphate (R02412, EC 2.7.1.71). Catalysed by shikimate kinase: Sama_3368.
6) Shikimate 3-phosphate <=> 5-O-(1-Carboxyvinyl)-3-phosphoshikimate. Phosphoenolpyruvate + Shikimate 3-phosphate <=> Orthophosphate + 5-O-(1-Carboxyvinyl)-3-phosphoshikimate (R03460, EC 2.5.1.19). Catalysed by 3-phosphoshikimate 1-carboxyvinyltransferase: Sama_1734.
7) 5-O-(1-Carboxyvinyl)-3-phosphoshikimate => Chorismate. 5-O-(1-Carboxyvinyl)-3-phosphoshikimate <=> Chorismate + Orthophosphate (R01714, EC 4.2.3.5). Catalysed by chorismate synthase: Sama_2159.

## Tryptophan biosynthesis, chorismate => tryptophan (module M00023, complete in this genome)
1) Chorismate => Anthranilate. Chorismate + Ammonia <=> Anthranilate + Pyruvate + H2O (R00985, EC 4.1.3.27). Catalysed by anthranilate synthase component I: Sama_2129; anthranilate synthase component II: Sama_2130. Alternatively: Chorismate + L-Glutamine <=> Anthranilate + Pyruvate + L-Glutamate (R00986, EC 4.1.3.27). Catalysed by anthranilate synthase component I: Sama_2129; anthranilate synthase component II: Sama_2130.
2) Anthranilate <=> N-(5-Phospho-D-ribosyl)anthranilate. N-(5-Phospho-D-ribosyl)anthranilate + Diphosphate <=> Anthranilate + 5-Phospho-alpha-D-ribose 1-diphosphate (R01073, EC 2.4.2.18). Catalysed by anthranilate phosphoribosyltransferase: Sama_2131.
3) N-(5-Phospho-D-ribosyl)anthranilate <=> 1-(2-Carboxyphenylamino)-1-deoxy-D-ribulose 5-phosphate (R03509, EC 5.3.1.24). Catalysed by indole-3-glycerol phosphate synthase / phosphoribosylanthranilate isomerase: Sama_2132.
4) 1-(2-Carboxyphenylamino)-1-deoxy-D-ribulose 5-phosphate <=> Indoleglycerol phosphate. 1-(2-Carboxyphenylamino)-1-deoxy-D-ribulose 5-phosphate <=> Indoleglycerol phosphate + CO2 + H2O (R03508, EC 4.1.1.48). Catalysed by indole-3-glycerol phosphate synthase / phosphoribosylanthranilate isomerase: Sama_2132.
5) Indoleglycerol phosphate <=> L-Tryptophan. L-Serine + Indoleglycerol phosphate <=> L-Tryptophan + D-Glyceraldehyde 3-phosphate + H2O (R02722, EC 4.2.1.20). Catalysed by tryptophan synthase alpha chain: Sama_2134; tryptophan synthase beta chain: Sama_2133.

## Phenylalanine biosynthesis, chorismate => phenylpyruvate => phenylalanine (module M00024, complete in this genome)
1) Chorismate <=> Prephenate (R01715, EC 5.4.99.5). Catalysed by chorismate mutase / prephenate dehydratase: Sama_0898; chorismate mutase / prephenate dehydrogenase: Sama_0894.
2) Prephenate => Phenylpyruvate. Prephenate <=> Phenylpyruvate + H2O + CO2 (R01373, EC 4.2.1.51). Catalysed by chorismate mutase / prephenate dehydratase: Sama_0898.
3) Phenylpyruvate <=> L-Phenylalanine. L-Phenylalanine + 2-Oxoglutarate <=> Phenylpyruvate + L-Glutamate (R00694, EC 2.6.1.1, 2.6.1.57, 2.6.1.9). Catalysed by aspartate aminotransferase: Sama_1733; histidinol-phosphate aminotransferase: Sama_1943; aromatic-amino-acid transaminase: Sama_1805.

## Tyrosine biosynthesis, chorismate => HPP => tyrosine (module M00025, complete in this genome)
1) Chorismate <=> Prephenate. Reaction R01715 (Sama_0898, Sama_0894), as in step 1 of module M00024.
2) Prephenate <=> 3-(4-Hydroxyphenyl)pyruvate. Prephenate + NAD+ <=> 3-(4-Hydroxyphenyl)pyruvate + CO2 + NADH + H+ (R01728, EC 1.3.1.12). Catalysed by chorismate mutase / prephenate dehydrogenase: Sama_0894.
3) 3-(4-Hydroxyphenyl)pyruvate <=> L-Tyrosine. L-Tyrosine + 2-Oxoglutarate <=> 3-(4-Hydroxyphenyl)pyruvate + L-Glutamate (R00734, EC 2.6.1.1, 2.6.1.57, 2.6.1.9). Catalysed by aspartate aminotransferase: Sama_1733; histidinol-phosphate aminotransferase: Sama_1943; aromatic-amino-acid transaminase: Sama_1805.

## Further reactions
* Prephenate => L-Arogenate. Oxaloacetate + L-Arogenate <=> L-Aspartate + Prephenate (R01731, EC 2.6.1.57). Catalysed by aromatic-amino-acid transaminase: Sama_1805.
* L-Arogenate => L-Phenylalanine. L-Arogenate <=> L-Phenylalanine + H2O + CO2 (R00691, EC 4.2.1.51). Catalysed by chorismate mutase / prephenate dehydratase: Sama_0898.
* Indoleglycerol phosphate <=> Indole. Indoleglycerol phosphate <=> Indole + D-Glyceraldehyde 3-phosphate (R02340, EC 4.2.1.20). Catalysed by tryptophan synthase alpha chain: Sama_2134; tryptophan synthase beta chain: Sama_2133.
* Indole => L-Tryptophan. L-Serine + Indole <=> L-Tryptophan + H2O (R00674, EC 4.2.1.20). Catalysed by tryptophan synthase alpha chain: Sama_2134; tryptophan synthase beta chain: Sama_2133.
* L-Phenylalanine => L-Tyrosine. Tetrahydrobiopterin + L-Phenylalanine + Oxygen <=> Dihydrobiopterin + L-Tyrosine + H2O (R01795, EC 1.14.16.1). Catalysed by phenylalanine-4-hydroxylase: Sama_2222.

## Modules complete in this genome
* Shikimate pathway, phosphoenolpyruvate + erythrose-4P => chorismate (M00022)
* Tryptophan biosynthesis, chorismate => tryptophan (M00023)
* Phenylalanine biosynthesis, chorismate => phenylpyruvate => phenylalanine (M00024)
* Tyrosine biosynthesis, chorismate => HPP => tyrosine (M00025)
